CTP biosynthesis via de novo pathway in Cellulosimicrobium funkei

Class: Pyrimidine metabolism. Proteins placed by automatic annotation (unreviewed entries).

Sub-pathway: UDP from UMP (UMPK route)
Step 1 of 1: UMP kinase (EC 2.7.4.22). Genes: pyrH (FB00_09665, A0A0H2L456), pyrH (E1O70_16385, A0A4Y8QZY5)
  UMP + ATP = UDP + ADP [RHEA:24400]

Sub-pathway: CTP from UDP
Step 2 of 2: CTP synthase (glutamine hydrolyzing) (EC 6.3.4.2). Genes: pyrG (FB00_20430, A0A0H2KIB3)
  UTP + L-glutamine + ATP + H2O = CTP + L-glutamate + ADP + phosphate + 2 H(+) [RHEA:26426]
  L-glutamine + H2O = L-glutamate + NH4(+) [RHEA:15889]
  UTP + NH4(+) + ATP = CTP + ADP + phosphate + 2 H(+) [RHEA:16597]
Step 2 of 2: CTP synthase (glutamine hydrolyzing) (EC 6.3.4.2). Genes: pyrG (E1O70_05835, A0A4Y8R5H9)
  UTP + L-glutamine + ATP + H2O = CTP + L-glutamate + ADP + phosphate + 2 H(+) [RHEA:26426]
  UTP + NH4(+) + ATP = CTP + ADP + phosphate + 2 H(+) [RHEA:16597]
  L-glutamine + H2O = L-glutamate + NH4(+) [RHEA:15889]
